L-alanine degradation via dehydrogenase pathway in Paenibacillus nuruki

Class: Amino-acid degradation. Proteins placed by automatic annotation (unreviewed entries).

Sub-pathway: NH(3) and pyruvate from L-alanine
Step 1 of 1: alanine dehydrogenase (EC 1.4.1.1). Genes: pntA (PTI45_00804, A0A1E3L7V0)
  L-alanine + NAD(+) + H2O = pyruvate + NH4(+) + NADH + H(+) [RHEA:18405]
